NAD(+) biosynthesis in Puccinia graminis f. sp. tritici

Class: Cofactor biosynthesis. Proteins placed by automatic annotation (unreviewed entries).

Sub-pathway: nicotinate D-ribonucleotide from nicotinate
Step 1 of 1: nicotinate phosphoribosyltransferase (EC 6.3.4.21). Genes: NPT1_1 (PGT21_011143, A0A5B0MAW8), NPT1_2 (PGT21_012100, A0A5B0RMS3)
  5-phospho-alpha-D-ribose 1-diphosphate + nicotinate + ATP + H2O = nicotinate beta-D-ribonucleotide + ADP + phosphate + diphosphate [RHEA:36163]

Sub-pathway: quinolinate from L-kynurenine
Step 1 of 3: kynurenine 3-monooxygenase (EC 1.14.13.9). Genes: BNA4_2 (PGT21_004607, A0A5B0MTK3), BNA4_1 (PGT21_004078, A0A5B0MZN2)
  L-kynurenine + NADPH + O2 + H(+) = 3-hydroxy-L-kynurenine + NADP(+) + H2O [RHEA:20545]
Step 2 of 3: kynureninase (EC 3.7.1.3). Genes: BNA5_1 (PGT21_009315, A0A5B0NY23), BNA5_2 (PGT21_009449, A0A5B0Q5I7)
  L-kynurenine + H2O = anthranilate + L-alanine + H(+) [RHEA:16813]
  3-hydroxy-L-kynurenine + H2O = 3-hydroxyanthranilate + L-alanine + H(+) [RHEA:25143]
Step 3 of 3: 3-hydroxyanthranilate 3,4-dioxygenase (EC 1.13.11.6). Genes: BNA1_1 (PGT21_015950, A0A5B0P146)
  3-hydroxyanthranilate + O2 = (2Z,4Z)-2-amino-3-carboxymuconate 6-semialdehyde [RHEA:17953]

Sub-pathway: nicotinate D-ribonucleotide from quinolinate
Step 1 of 1: nicotinate-nucleotide diphosphorylase (carboxylating) (EC 2.4.2.19). Genes: PGT21_034008 (A0A5B0LSN9), PGT21_036175 (A0A5B0NEF6)
  nicotinate beta-D-ribonucleotide + CO2 + diphosphate = quinolinate + 5-phospho-alpha-D-ribose 1-diphosphate + 2 H(+) [RHEA:12733]

Sub-pathway: deamido-NAD(+) from nicotinate D-ribonucleotide
Step 1 of 1: nicotinate-nucleotide adenylyltransferase (EC 2.7.7.18); nicotinamide-nucleotide adenylyltransferase (EC 2.7.7.1). Genes: PGT21_022450 (A0A5B0N836)
  nicotinate beta-D-ribonucleotide + ATP + H(+) = deamido-NAD(+) + diphosphate [RHEA:22860]
  beta-nicotinamide D-ribonucleotide + ATP + H(+) = diphosphate + NAD(+) [RHEA:21360]

Sub-pathway: NAD(+) from deamido-NAD(+) (L-Gln route)
Step 1 of 1: NAD(+) synthase (glutamine-hydrolyzing) (EC 6.3.5.1). Genes: QNS1_1 (PGT21_030022, A0A5B0Q7T5)
  deamido-NAD(+) + L-glutamine + ATP + H2O = L-glutamate + AMP + diphosphate + NAD(+) + H(+) [RHEA:24384]

Not placed at a step:
Other members. Genes: QNS1_2 (PGT21_031903, A0A5B0QPF8), QNS1_3 (PGT21_031915, A0A5B0QPG3)
